Organism: Setaria italica. PlantSEED functional roles with their genes and reactions; genes were assigned by protein similarity to curated Arabidopsis enzymes.

Aspartokinase (EC 2.7.2.4)
  genes: Si034939m, Si000893m, Si029364m, Si028859m, Si013223m
  ATP + L-Aspartate <=> ADP + 4-Phospho-L-aspartate
Aspartate-semialdehyde dehydrogenase (EC 1.2.1.11)
  genes: Si038818m
  NADP + Phosphate + L-Aspartate4-semialdehyde <=> NADPH + H+ + 4-Phospho-L-aspartate
Homoserine kinase (EC 2.7.1.39)
  genes: Si020251m
  ATP + L-Homoserine <=> ADP + H+ + O-Phospho-L-homoserine
Threonine synthase (EC 4.2.3.1)
  genes: Si024134m, Si000999m
  H2O + O-Phospho-L-homoserine => Phosphate + L-Threonine
Homoserine dehydrogenase (EC 1.1.1.3)
  genes: Si028859m, Si013223m
  NAD + L-Homoserine <=> NADH + H+ + L-Aspartate4-semialdehyde
  NADP + L-Homoserine <=> NADPH + H+ + L-Aspartate4-semialdehyde
4-hydroxy-tetrahydrodipicolinate synthase (EC 4.3.3.7)
  genes: Si006934m, Si010357m, Si006647m
  Pyruvate + L-Aspartate4-semialdehyde => 2 H2O + H+ + Dihydrodipicolinate
4-hydroxy-tetrahydrodipicolinate reductase (EC 1.17.1.8)
  genes: Si040236m, Si018106m, Si036796m
  NADP + tetrahydrodipicolinate <=> NADPH + H+ + Dihydrodipicolinate
  NAD + tetrahydrodipicolinate <=> NADH + H+ + Dihydrodipicolinate
Diaminopimelate epimerase (EC 5.1.1.7)
  genes: Si022462m
  LL-2,6-Diaminopimelate <=> meso-2,6-Diaminopimelate
Diaminopimelate decarboxylase (EC 4.1.1.20)
  genes: Si021869m
  H+ + meso-2,6-Diaminopimelate => CO2 + L-Lysine
L,L-diaminopimelate aminotransferase (EC 2.6.1.83)
  genes: Si029762m, Si035771m, Si035578m
  2-Oxoglutarate + LL-2,6-Diaminopimelate => H2O + L-Glutamate + H+ + tetrahydrodipicolinate

PlantSEED subsystem: Lysine and threonine metabolism.
Class: Amino acids
MetaCyc pathways covered: L-threonine biosynthesis; L-homoserine biosynthesis; L-lysine biosynthesis VI